# Fatty acid degradation - Staphylococcus schleiferi 2317-03
KEGG pathway sscz00071
Organism: Staphylococcus schleiferi 2317-03 (Prokaryotes > Bacteria > Bacilli > Staphylococcus)
The steps and any description are KEGG's general ones. This genome's genes are matched to them by orthology.
Class: Metabolism > Lipid metabolism

Reactions:
- (S)-3-Hydroxyhexadecanoyl-CoA <=> 3-Oxopalmitoyl-CoA. (S)-3-Hydroxyhexadecanoyl-CoA + NAD+ <=> 3-Oxopalmitoyl-CoA + NADH + H+ (R04737, EC 1.1.1.35). Catalysed by 3-hydroxyacyl-CoA dehydrogenase: RN70_01590.
- 3-Oxopalmitoyl-CoA <=> Tetradecanoyl-CoA + Acetyl-CoA. Tetradecanoyl-CoA + Acetyl-CoA <=> CoA + 3-Oxopalmitoyl-CoA (R03991, EC 2.3.1.16). Catalysed by acetyl-CoA acyltransferase: RN70_01585.
- (S)-3-Hydroxytetradecanoyl-CoA <=> 3-Oxotetradecanoyl-CoA. (S)-3-Hydroxytetradecanoyl-CoA + NAD+ <=> 3-Oxotetradecanoyl-CoA + NADH (R04739, EC 1.1.1.35). Catalysed by 3-hydroxyacyl-CoA dehydrogenase: RN70_01590.
- 3-Oxotetradecanoyl-CoA <=> Lauroyl-CoA + Acetyl-CoA. Lauroyl-CoA + Acetyl-CoA <=> CoA + 3-Oxotetradecanoyl-CoA (R03858, EC 2.3.1.16). Catalysed by acetyl-CoA acyltransferase: RN70_01585.
- (S)-3-Hydroxydodecanoyl-CoA <=> 3-Oxododecanoyl-CoA. (S)-3-Hydroxydodecanoyl-CoA + NAD+ <=> 3-Oxododecanoyl-CoA + NADH + H+ (R04741, EC 1.1.1.35). Catalysed by 3-hydroxyacyl-CoA dehydrogenase: RN70_01590.
- 3-Oxododecanoyl-CoA <=> Decanoyl-CoA + Acetyl-CoA. Decanoyl-CoA + Acetyl-CoA <=> CoA + 3-Oxododecanoyl-CoA (R04742, EC 2.3.1.16). Catalysed by acetyl-CoA acyltransferase: RN70_01585.
- (S)-Hydroxydecanoyl-CoA <=> 3-Oxodecanoyl-CoA. (S)-Hydroxydecanoyl-CoA + NAD+ <=> 3-Oxodecanoyl-CoA + NADH + H+ (R04743, EC 1.1.1.35). Catalysed by 3-hydroxyacyl-CoA dehydrogenase: RN70_01590.
- 3-Oxodecanoyl-CoA <=> Octanoyl-CoA + Acetyl-CoA. Octanoyl-CoA + Acetyl-CoA <=> CoA + 3-Oxodecanoyl-CoA (R03778, EC 2.3.1.16). Catalysed by acetyl-CoA acyltransferase: RN70_01585.
- (S)-3-Hydroxyoctanoyl-CoA <=> 3-Oxooctanoyl-CoA. (S)-3-Hydroxyoctanoyl-CoA + NAD+ <=> 3-Oxooctanoyl-CoA + NADH + H+ (R04745, EC 1.1.1.35). Catalysed by 3-hydroxyacyl-CoA dehydrogenase: RN70_01590.
- 3-Oxooctanoyl-CoA <=> Hexanoyl-CoA + Acetyl-CoA. Hexanoyl-CoA + Acetyl-CoA <=> CoA + 3-Oxooctanoyl-CoA (R04747, EC 2.3.1.16). Catalysed by acetyl-CoA acyltransferase: RN70_01585.
- (S)-Hydroxyhexanoyl-CoA <=> 3-Oxohexanoyl-CoA. (S)-Hydroxyhexanoyl-CoA + NAD+ <=> 3-Oxohexanoyl-CoA + NADH + H+ (R04748, EC 1.1.1.35). Catalysed by 3-hydroxyacyl-CoA dehydrogenase: RN70_01590.
- 3-Oxohexanoyl-CoA <=> Butanoyl-CoA + Acetyl-CoA. Acetyl-CoA + Butanoyl-CoA <=> CoA + 3-Oxohexanoyl-CoA (R01177, EC 2.3.1.16, 2.3.1.9). Catalysed by acetyl-CoA C-acetyltransferase: RN70_11105; acetyl-CoA acyltransferase: RN70_01585.
- (S)-3-Hydroxybutanoyl-CoA <=> Acetoacetyl-CoA. (S)-3-Hydroxybutanoyl-CoA + NAD+ <=> Acetoacetyl-CoA + NADH + H+ (R01975, EC 1.1.1.35). Catalysed by 3-hydroxyacyl-CoA dehydrogenase: RN70_01590.
- Acetoacetyl-CoA <=> Acetyl-CoA. 2 Acetyl-CoA <=> CoA + Acetoacetyl-CoA (R00238, EC 2.3.1.16, 2.3.1.9). Catalysed by acetyl-CoA C-acetyltransferase: RN70_11105; acetyl-CoA acyltransferase: RN70_01585.
- Hexadecanoic acid <=> Palmitoyl-CoA. ATP + Hexadecanoic acid + CoA <=> AMP + Palmitoyl-CoA + Diphosphate (R01280, EC 6.2.1.3). Catalysed by long-chain-fatty-acid---CoA ligase: RN70_01600.
- Glutaryl-CoA => Crotonoyl-CoA. Glutaryl-CoA + FAD <=> FADH2 + Crotonoyl-CoA + CO2 (R02487, EC 1.3.8.6). Catalysed by glutaryl-CoA dehydrogenase: RN70_01595.
- Primary alcohol <=> Aldehyde. Primary alcohol + NAD+ <=> Aldehyde + NADH + H+ (R00623, EC 1.1.1.1). Catalysed by acetaldehyde dehydrogenase / alcohol dehydrogenase: RN70_01040.
- Aldehyde <=> Fatty acid. Aldehyde + NAD+ + H2O <=> Fatty acid + NADH + H+ (R00631, EC 1.2.1.3). Catalysed by aldehyde dehydrogenase (NAD+): RN70_02455, RN70_03770.

Other genes on the map:
- RN70_11110: long-chain fatty acid--CoA ligase

Modules complete in this genome:
- beta-Oxidation, acyl-CoA synthesis (M00086)
